Acetyl-CoA biosynthesis in Paracoccus chinensis

Class: Metabolic intermediate biosynthesis. Proteins placed by automatic annotation (unreviewed entries).

Sub-pathway: acetyl-CoA from acetate
Step 1 of 2: acetate kinase (EC 2.7.2.1). Genes: ackA (SAMN04487971_1542, A0A1G9PC21)
  acetate + ATP = acetyl phosphate + ADP [RHEA:11352]
